Salicylic acid signaling

Organism: Prunus avium
Source: Plant Reactome R-PAV-6788019

Inferred computationally, by protein orthology, from the curated rice pathway; names of forms and residue numbers follow that pathway's proteins.

Part of: Hormone signaling, transport, and metabolism

Steps (the source gives no order; links and order are inferred where one step's product is used by another):

1. NPR1/NH1 activated by SA and Cu2+
Cu2+ + ST + NPR1 => activated NPR1/NH1
Location: cytosol
Where:
  ST = salicylate
  activated NPR1/NH1 = complex of Cu2+, ST, NPR1
Followed by: step 2

2. Nuclear uptake of activated NPR1/NH1
activated NPR1/NH1 [cytosol] => activated NPR1/NH1 [nucleoplasm]
Followed by: step 3

3. TGA2/4 like binds activated NPR1/NH1
activated NPR1/NH1 + TGA2/4 like => TGA/activated NPR1
Location: nucleoplasm
Where:
  TGA2/4 like = any of Homologues of OS03G0318600, TGA9
  Homologues of OS03G0318600 = any of LOC110748792, Pav_sc0001109.1_g050.1.mk
  TGA/activated NPR1 = complex of activated NPR1/NH1, TGA2/4 like
Followed by: step 4

4. SSN2 binds TGA/activated NPR1
SSN2 + TGA/activated NPR1 => TGA/NPR1/SSN2 complex
Location: nucleoplasm
Where:
  TGA/NPR1/SSN2 complex = complex of TGA/activated NPR1, SSN2

5. Formation of EDS1/PAD4 complex
PAD4 + LOC110766860 => EDS1/PAD4 complex
Location: cytosol
Activators (+): ST
Where:
  EDS1/PAD4 complex = complex of PAD4, LOC110766860
Followed by: step 6

6. Nuclear uptake of EDs1/PAD4 complex
EDS1/PAD4 complex [cytosol] => EDS1/PAD4 complex [nucleoplasm]
Followed by: step 7

7. Transcription of ICS1(Os09g0361500)
Outputs: LOC110752097
Location: nucleoplasm
Activators (+): activated CaM/CBP60g/SARD1 complex | EDS1/PAD4 complex | CPK5/Ca2+/WRKY complex
Negative regulators: activated CaM/CBP60a complex
Where:
  activated CaM/CBP60g/SARD1 complex = complex of Homologues of Os02g0177800, Pav_sc0000383.1_g180.1.mk, CaM/Ca2+
  Homologues of Os02g0177800 = any of Pav_sc0000308.1_g570.1.mk, LOC110757966, Pav_sc0008067.1_g010.1.mk
  CaM/Ca2+ = complex of Ca2+, Ghost homologue of CaM
  activated CaM/CBP60a complex = complex of Pav_sc0001309.1_g390.1.mk, CaM/Ca2+
  CPK5/Ca2+/WRKY complex = complex of CPK5/Ca2+ complex, Homologues of Os06g0649000
  CPK5/Ca2+ complex = complex of LOC110754715, Ca2+
  Homologues of Os06g0649000 = any of WRKY40, LOC110762547

8. Transcription of WRKY 13
Outputs: LOC110769738
Location: nucleoplasm
Followed by: step 9

9. Transcription of WRKY42
Outputs: LOC110774544
Location: nucleoplasm
Negative regulators: LOC110769738

10. Cu2+ Salicylic acid activate NPR3/NPR4
Homologues of OsNH3/OsNH2/NPR3/NPR4 Like (OS01G0767900) + Cu2+ + ST => activated NPR3/NPR4
Location: cytosol
Where:
  Homologues of OsNH3/OsNH2/NPR3/NPR4 Like (OS01G0767900) = any of LOC110761485, LOC110761452, LOC110765920
  activated NPR3/NPR4 = complex of Cu2+, ST, Homologues of OsNH3/OsNH2/NPR3/NPR4 Like (OS01G0767900)
Followed by: step 11

11. Proteasomal degradation of OsNH1/NPR1 like
Inputs: NPR1
Location: cytosol
Activators (+): activated NPR3/NPR4

12. Transcription of HSF1
Outputs: HSFB3
Location: nucleoplasm
Activators (+): Phosphorylated WRKY 45

13. SA binds and activates OsMPK6
ST + LOC110762476 => activated MPK6
Location: cytosol
Where:
  activated MPK6 = complex of ST, LOC110762476

14. Homologous recombination DNA repair (BRCA2A like)
Pav_sc0000892.1_g090.1.mk + DNA breakage => Homologous recombination/ DNA repair
Location: nucleoplasm

15. Homologous recombiantion DNA repair (RAD51)
RAD51 + DNA breakage => Homologous recombination/ DNA repair
Location: nucleoplasm
Activators (+): salicylate

Members (25): HSFB3, LOC110748792, LOC110752097, LOC110754715, LOC110757966, LOC110761452, LOC110761485, LOC110762476, LOC110762547, LOC110765920, LOC110766860, LOC110769738, LOC110774544, NPR1, PAD4, Pav_sc0000308.1_g570.1.mk, Pav_sc0000383.1_g180.1.mk, Pav_sc0000892.1_g090.1.mk, Pav_sc0001109.1_g050.1.mk, Pav_sc0001309.1_g390.1.mk, Pav_sc0008067.1_g010.1.mk, RAD51, SSN2, TGA9, WRKY40